CDCP2
Organism: Homo sapiens
Evidence: text mining, prediction, high-throughput screens or automatic expansion of pathway diagrams; not curated as such by hand
Identifier: Q5VXM1
Protein name: CUB domain-containing protein 2

Text-mined or predicted regulation:
Transcription factors without a cited paper, each regulates transcription of CDCP2: CEBPA [JASPAR, PAZAR, DoRothEA confidence C]; CTCF, EGR1, ESR1, FOXA1, PRDM14, STAT1, ZNF263 [PAZAR, DoRothEA confidence D]

Intercellular roles and location: ecm, secreted, transmembrane